MapMan bin: RNA processing > pre-mRNA splicing > spliceosome-associated non-snRNP MOS4-associated complex (MAC) > associated components > component MAC5
Species: Tripterygium wilfordii
Database: MapMan bin assignment (PLAZA 5.0)
Identifier: 16.2.5.2.1
Parent bin: RNA processing > pre-mRNA splicing > spliceosome-associated non-snRNP MOS4-associated complex (MAC) > associated components

Genes assigned to this bin (2):
- TWI31G1171
- TWI75G0619
